1-deoxy-D-xylulose 5-phosphate biosynthesis in Conexibacter woesei DSM 14684

Class: Metabolic intermediate biosynthesis. Proteins placed by automatic annotation (unreviewed entries).

Sub-pathway: 1-deoxy-D-xylulose 5-phosphate from D-glyceraldehyde 3-phosphate and pyruvate
Step 1 of 1: 1-deoxy-D-xylulose-5-phosphate synthase (EC 2.2.1.7). Genes: dxs (Cwoe_3076, D3FCY3)
  D-glyceraldehyde 3-phosphate + pyruvate + H(+) = 1-deoxy-D-xylulose 5-phosphate + CO2 [RHEA:12605]
